Polyketide sugar unit biosynthesis - Agromyces protaetiae
KEGG pathway agf00523
Organism: Agromyces protaetiae (Prokaryotes > Bacteria > Actinomycetota > Agromyces)
Projected from a reference pathway through KEGG orthologs, so not all of it need apply to this organism.
Class: Metabolism > Metabolism of terpenoids and polyketides

## dTDP-L-Rha biosynthesis, Glc-1P => dTDP-L-Rha (module M00793, complete in this genome)
1. D-Glucose 1-phosphate => dTDP-glucose. dTTP + D-Glucose 1-phosphate <=> Diphosphate + dTDP-glucose (R02328, EC 2.7.7.24). Catalysed by glucose-1-phosphate thymidylyltransferase: rfbA (ET445_15875).
2. dTDP-glucose => dTDP-4-oxo-6-deoxy-D-glucose. dTDP-glucose <=> dTDP-4-oxo-6-deoxy-D-glucose + H2O (R06513, EC 4.2.1.46). Catalysed by dTDP-glucose 4,6-dehydratase: rfbB (ET445_15885).
3. dTDP-4-oxo-6-deoxy-D-glucose <=> dTDP-4-dehydro-beta-L-rhamnose (R06514, EC 5.1.3.13). Catalysed by dTDP-4-dehydrorhamnose 3,5-epimerase: ET445_15880.
4. dTDP-4-dehydro-beta-L-rhamnose => dTDP-L-rhamnose. dTDP-L-rhamnose + NADP+ <=> dTDP-4-dehydro-beta-L-rhamnose + NADPH + H+ (R02777, EC 1.1.1.133). Catalysed by dTDP-4-dehydrorhamnose reductase: rfbD (ET445_15890).

## Compounds on the reference map, across all species
D-Glucose 1-phosphate; dTDP-4-dehydro-beta-L-rhamnose; dTDP-glucose; dTDP-6-deoxy-beta-L-talose; dTDP-L-rhamnose; dTDP-4-amino-4,6-dideoxy-D-glucose; dTDP-D-glucuronate; dTDP-3,4-dioxo-2,6-dideoxy-D-glucose; dTDP-D-fucose; dTDP-4-dimethylamino-4,6-dideoxy-5-C-methyl-D-allose; dTDP-4-oxo-5-C-methyl-L-rhamnose; dTDP-4-amino-4,6-dideoxy-5-C-methyl-D-allose; dTDP-4-oxo-6-deoxy-D-glucose; dTDP-3-oxo-6-deoxy-D-glucose; dTDP-3-oxo-4,6-dideoxy-D-glucose; dTDP-3-amino-3,4,6-trideoxy-D-glucose; dTDP-D-desosamine; dTDP-6-deoxy-D-allose; dTDP-3-methyl-4-oxo-2,6-dideoxy-L-allose; dTDP-L-mycarose; Maltol; dTDP-L-megosamine; dTDP-L-olivose; dTDP-L-oleandrose; dTDP-4-oxo-2,6-dideoxy-D-glucose; dTDP-3-amino-3,6-dideoxy-D-glucose; dTDP-4-oxo-6-deoxy-D-allose; dTDP-4-oxo-2,6-dideoxy-L-mannose; dTDP-4-oxo-2,6-dideoxy-D-allose; dTDP-D-mycaminose; dTDP-3-amino-2,3,6-trideoxy-4-keto-D-glucose; dTDP-5-dimethyl-L-lyxose; dTDP-3-oxo-2,6-dideoxy-D-glucose; dTDP-2,6-dideoxy-D-kanosamine; dTDP-D-angolosamine; dTDP-4-oxo-2,3,6-trideoxy-D-glucose; dTDP-4-amino-2,3,4,6-tetradeoxy-D-glucose; dTDP-D-forosamine; dTDP-3-methyl-4-oxo-2,6-dideoxy-D-glucose; dTDP-3-amino-3,6-dideoxy-alpha-D-galactopyranose; dTDP-3-dimethylamino-3,6-dideoxy-alpha-D-galactopyranose; dTDP-3-dehydro-6-deoxy-alpha-D-galactopyranose; dTDP-3-acetamido-3,6-dideoxy-alpha-D-galactopyranose; dTDP-alpha-D-fucofuranose; dTDP-3-O-methyl-4-oxo-2,6-dideoxy-L-mannose; dTDP-3-N,N-dimethylamino-2,3,6-trideoxy-4-keto-D-glucose; dTDP-3-N,N-dimethylamino-4-oxo-2,3,6-trideoxy-L-allose; dTDP-4-hydroxyamino-4,6-dideoxy-alpha-D-glucose; dTDP-4-deoxy-4-thio-alpha-D-digitoxose; dTDP-3-O-methyl-beta-L-rhamnose; dTDP-4-oxo-alpha-D-xylose; dTDP-4-oxo-2-deoxy-alpha-D-pentos-2-ene; dTDP-4-oxo-2-deoxy-beta-L-xylose; dTDP-4-amino-2,4-dideoxy-beta-L-xylose; dTDP-4-methylamino-2,4-dideoxy-beta-L-xylose; dTDP-4-ethylamino-3-O-methyl-2,4-dideoxy-L-threo-pentopyranose; dTDP-3-methyl-4-oxo-alpha-D-ribopyranose; dTDP-madurosamine

## Modules complete in this genome
dTDP-L-Rha biosynthesis, Glc-1P => dTDP-L-Rha (M00793)

## Related pathways
Novobiocin biosynthesis; Amino sugar and nucleotide sugar metabolism; Streptomycin biosynthesis
